CDP-diacylglycerol biosynthesis in Kocuria tytonis

Class: Phospholipid metabolism. Proteins placed by automatic annotation (unreviewed entries).

Sub-pathway: CDP-diacylglycerol from sn-glycerol 3-phosphate
Step 3 of 3: phosphatidate cytidylyltransferase (EC 2.7.7.41). Genes: C1C97_011605 (A0A495A1M1)
  a 1,2-diacyl-sn-glycero-3-phosphate + CTP + H(+) = a CDP-1,2-diacyl-sn-glycerol + diphosphate [RHEA:16229]
